L-serine biosynthesis in Streptomyces colonosanans

Class: Amino-acid biosynthesis. Proteins placed by automatic annotation (unreviewed entries).

Sub-pathway: L-serine from 3-phospho-D-glycerate
Step 1 of 3: phosphoglycerate dehydrogenase (EC 1.1.1.95); 2-oxoglutarate reductase (EC 1.1.1.399). Genes: BIV24_09540 (A0A1S2PNY7)
  (2R)-3-phosphoglycerate + NAD(+) = 3-phosphooxypyruvate + NADH + H(+) [RHEA:12641]
  (R)-2-hydroxyglutarate + NAD(+) = 2-oxoglutarate + NADH + H(+) [RHEA:49612]
Step 2 of 3: phosphoserine transaminase (EC 2.6.1.52). Genes: serC (BIV24_07755, A0A1S2PS92)
  O-phospho-L-serine + 2-oxoglutarate = 3-phosphooxypyruvate + L-glutamate [RHEA:14329]
  4-(phosphooxy)-L-threonine + 2-oxoglutarate = (R)-3-hydroxy-2-oxo-4-phosphooxybutanoate + L-glutamate [RHEA:16573]
Step 3 of 3: phosphoserine phosphatase (EC 3.1.3.3). Genes: BIV24_29345 (A0A1S2NW40)
  O-phospho-L-serine + H2O = L-serine + phosphate [RHEA:21208]
  O-phospho-D-serine + H2O = D-serine + phosphate [RHEA:24873]
